# Cytoskeleton organisation > microfilament network > actin organisation > regulator protein (SCAB)

Organism: Trochodendron aralioides
Source: MapMan bin assignment (PLAZA 5.0)

Genes assigned to this bin (2):
- TAR386G0002
- TAR636G1245

Identifier: 20.2.3.1
Parent bin: Cytoskeleton organisation > microfilament network > actin organisation
